MapMan bin: Cell division > plastid division > thylakoid organisation > membrane fusion protein (VIPP)
Species: Spirodela polyrhiza
Database: MapMan bin assignment (MapMan store resource 545)
Identifier: 13.5.3.4
Parent bin: Cell division > plastid division > thylakoid organisation

Genes assigned to this bin (1):
- spipo17g0007600
